IMP biosynthesis via de novo pathway in Salicibibacter cibarius

Class: Purine metabolism. Proteins placed by automatic annotation (unreviewed entries).

Sub-pathway: IMP from 5-formamido-1-(5-phospho-D-ribosyl)imidazole-4-carboxamide
Step 1 of 1: IMP cyclohydrolase (EC 3.5.4.10); phosphoribosylaminoimidazolecarboxamide formyltransferase (EC 2.1.2.3). Genes: purH (HUG15_06950, A0A7T6Z219)
  IMP + H2O = 5-formamido-1-(5-phospho-D-ribosyl)imidazole-4-carboxamide [RHEA:18445]
  (6R)-10-formyltetrahydrofolate + 5-amino-1-(5-phospho-beta-D-ribosyl)imidazole-4-carboxamide = 5-formamido-1-(5-phospho-D-ribosyl)imidazole-4-carboxamide + (6S)-5,6,7,8-tetrahydrofolate [RHEA:22192]

Sub-pathway: N(1)-(5-phospho-D-ribosyl)glycinamide from 5-phospho-alpha-D-ribose 1-diphosphate
Step 1 of 2: amidophosphoribosyltransferase (EC 2.4.2.14). Genes: purF (HUG15_06935, A0A7T7CAY8)
  5-phospho-beta-D-ribosylamine + L-glutamate + diphosphate = 5-phospho-alpha-D-ribose 1-diphosphate + L-glutamine + H2O [RHEA:14905]
Step 2 of 2: phosphoribosylamine--glycine ligase (EC 6.3.4.13). Genes: purD (HUG15_06955, A0A7T6Z1S0)
  5-phospho-beta-D-ribosylamine + glycine + ATP = N(1)-(5-phospho-beta-D-ribosyl)glycinamide + ADP + phosphate + H(+) [RHEA:17453]

Sub-pathway: N(2)-formyl-N(1)-(5-phospho-D-ribosyl)glycinamide from N(1)-(5-phospho-D-ribosyl)glycinamide (10-formyl THF route)
Step 1 of 1: phosphoribosylglycinamide formyltransferase 1 (EC 2.1.2.2). Genes: purN (HUG15_06945, A0A7T6Z1W5)
  N(1)-(5-phospho-beta-D-ribosyl)glycinamide + (6R)-10-formyltetrahydrofolate = N(2)-formyl-N(1)-(5-phospho-beta-D-ribosyl)glycinamide + (6S)-5,6,7,8-tetrahydrofolate + H(+) [RHEA:15053]

Sub-pathway: 5-amino-1-(5-phospho-D-ribosyl)imidazole from N(2)-formyl-N(1)-(5-phospho-D-ribosyl)glycinamide
Step 1 of 2: phosphoribosylformylglycinamidine synthase (EC 6.3.5.3). Genes: purS (HUG15_06920, A0A7T7CAX1), purL (HUG15_06930, A0A7T7CB24)
  N(2)-formyl-N(1)-(5-phospho-beta-D-ribosyl)glycinamide + L-glutamine + ATP + H2O = 2-formamido-N(1)-(5-O-phospho-beta-D-ribosyl)acetamidine + L-glutamate + ADP + phosphate + H(+) [RHEA:17129]
Step 1 of 2: phosphoribosylformylglycinamidine synthase (EC 6.3.5.3); glutaminase (EC 3.5.1.2). Genes: purQ (HUG15_06925, A0A7T7CAZ1)
  N(2)-formyl-N(1)-(5-phospho-beta-D-ribosyl)glycinamide + L-glutamine + ATP + H2O = 2-formamido-N(1)-(5-O-phospho-beta-D-ribosyl)acetamidine + L-glutamate + ADP + phosphate + H(+) [RHEA:17129]
  L-glutamine + H2O = L-glutamate + NH4(+) [RHEA:15889]
Step 2 of 2: phosphoribosylformylglycinamidine cyclo-ligase (EC 6.3.3.1). Genes: purM (HUG15_06940, A0A7T6Z278)
  2-formamido-N(1)-(5-O-phospho-beta-D-ribosyl)acetamidine + ATP = 5-amino-1-(5-phospho-beta-D-ribosyl)imidazole + ADP + phosphate + H(+) [RHEA:23032]

Sub-pathway: 5-amino-1-(5-phospho-D-ribosyl)imidazole-4-carboxylate from 5-amino-1-(5-phospho-D-ribosyl)imidazole (N5-CAIR route)
Step 1 of 2: 5-(carboxyamino)imidazole ribonucleotide synthase (EC 6.3.4.18). Genes: purK (HUG15_06905, A0A7T7CAW8)
  5-amino-1-(5-phospho-beta-D-ribosyl)imidazole + hydrogencarbonate + ATP = 5-carboxyamino-1-(5-phospho-D-ribosyl)imidazole + ADP + phosphate + 2 H(+) [RHEA:19317]
Step 2 of 2: 5-(carboxyamino)imidazole ribonucleotide mutase (EC 5.4.99.18). Genes: purE (HUG15_06900, A0A7T6Z1M9)
  5-carboxyamino-1-(5-phospho-D-ribosyl)imidazole + H(+) = 5-amino-1-(5-phospho-D-ribosyl)imidazole-4-carboxylate [RHEA:13193]

Sub-pathway: 5-amino-1-(5-phospho-D-ribosyl)imidazole-4-carboxamide from 5-amino-1-(5-phospho-D-ribosyl)imidazole-4-carboxylate
Step 1 of 2: phosphoribosylaminoimidazolesuccinocarboxamide synthase (EC 6.3.2.6). Genes: purC (HUG15_06915, A0A7T6Z1Q4)
  5-amino-1-(5-phospho-D-ribosyl)imidazole-4-carboxylate + L-aspartate + ATP = (2S)-2-[5-amino-1-(5-phospho-beta-D-ribosyl)imidazole-4-carboxamido]succinate + ADP + phosphate + 2 H(+) [RHEA:22628]
Step 2 of 2: adenylosuccinate lyase (EC 4.3.2.2). Genes: purB (HUG15_06910, A0A7T6Z1N0)
  (2S)-2-[5-amino-1-(5-phospho-beta-D-ribosyl)imidazole-4-carboxamido]succinate = 5-amino-1-(5-phospho-beta-D-ribosyl)imidazole-4-carboxamide + fumarate [RHEA:23920]
  N(6)-(1,2-dicarboxyethyl)-AMP = fumarate + AMP [RHEA:16853]

Sub-pathway: formate from 10-formyl-5,6,7,8-tetrahydrofolate
Step 1 of 1: formyltetrahydrofolate deformylase (EC 3.5.1.10). Genes: purU (HUG15_06840, A0A7T7CAW6)
  (6R)-10-formyltetrahydrofolate + H2O = (6S)-5,6,7,8-tetrahydrofolate + formate + H(+) [RHEA:19833]
